Organism: Zea mays
Source: MapMan bin assignment (MapMan store resource 537)

Genes assigned to this bin (1):
- q6r9i9

MapMan bin: Protein biosynthesis > organelle machinery > mitochondrial ribosome biogenesis > large ribosomal subunit proteome > component uL16m
Identifier: 17.6.1.2.14
Parent bin: Protein biosynthesis > organelle machinery > mitochondrial ribosome biogenesis > large ribosomal subunit proteome
